NELL2: predicted functional interactions
Reactome functional interaction network. Organism: Homo sapiens.

- NELL2 has a predicted functional interaction (classifier score) with NELL1 (0.93).